Osmoregulated periplasmic glucan (OPG) biosynthesis in Camelimonas lactis

Class: Glycan metabolism. Proteins placed by automatic annotation (unreviewed entries).

Other members. Genes: EV666_1147 (A0A4R2GM11), EV666_11559 (A0A4R2GM47), opgH (EV666_1146, A0A4R2GM64), EV666_11734 (A0A4R2GMC2)
